Cationic antimicrobial peptide (CAMP) resistance - Flavobacterium nackdongense
KEGG pathway fnk01503
Organism: Flavobacterium nackdongense (Prokaryotes > Bacteria > Bacteroidota > Flavobacterium)
The steps and any description are KEGG's general ones. This genome's genes are matched to them by orthology.
Class: Human Diseases > Drug resistance: antimicrobial

## Interactions and regulation (reference wiring, genes placed by orthology)
Key: -> activation, -| inhibition, => induced expression, =| repressed expression, --- binding, -+- dissociation, ..> indirect effect, -/- lost interaction, ... state change.
E1750_01420 [acrA]/E1750_02270 [acrA] --- E1750_01410 [acrB]/E1750_02265 [acrB]
the complex of E1750_01420 [acrA]/E1750_02270 [acrA] + E1750_01410 [acrB]/E1750_02265 [acrB] --- E1750_01405 [tolC]/E1750_08405 [tolC]/E1750_09910 [tolC]
lpxA -> KDO2-lipid A

## Genes
E1750_16500: N-acetylmuramoyl-L-alanine amidase [K01448; EC 3.5.1.28]
E1750_16505: N-acetylmuramoyl-L-alanine amidase [K01448; EC 3.5.1.28]
E1750_05605: peptidylprolyl isomerase [K03767; EC 5.2.1.8]
E1750_06555: peptidylprolyl isomerase [K03767; EC 5.2.1.8]
E1750_01420: efflux RND transporter periplasmic adaptor subunit [K03585]
E1750_02270: efflux RND transporter periplasmic adaptor subunit [K03585]
E1750_01410: efflux RND transporter permease subunit [K18138]
E1750_02265: efflux RND transporter permease subunit [K18138]
E1750_01405: TolC family protein [K12340]
E1750_08405: TolC family protein [K12340]
E1750_09910: TolC family protein [K12340]
lpxA (E1750_01590): acyl-ACP--UDP-N-acetylglucosamine O-acyltransferase [K00677; EC 2.3.1.129]
